D-gluconate degradation in Metarhizium rileyi

Class: Carbohydrate acid metabolism. Proteins placed by automatic annotation (unreviewed entries).

Member: gluconokinase (EC 2.7.1.12). Genes: NOR_01177 (A0A162KCT2), NOR_03553 (A0A167F4V8)
  D-gluconate + ATP = 6-phospho-D-gluconate + ADP + H(+) [RHEA:19433]
